Phosphatidylglycerol biosynthesis in Bombus bifarius

Class: Phospholipid metabolism. Proteins placed by automatic annotation (unreviewed entries).

Sub-pathway: phosphatidylglycerol from CDP-diacylglycerol
Step 1 of 2: CDP-diacylglycerol--glycerol-3-phosphate 1-phosphatidyltransferase (EC 2.7.8.5). Genes: LOC117217235 (A0A6P8P2N8)
  a CDP-1,2-diacyl-sn-glycerol + sn-glycerol 3-phosphate = a 1,2-diacyl-sn-glycero-3-phospho-(1'-sn-glycero-3'-phosphate) + CMP + H(+) [RHEA:12593]
